# Predicted complex AAR2-EAPP-ECD-EFTUD2 and others
Organism: Homo sapiens
Complex Portal accession: CPX-11982

Components:
- SNRNP200 (U5 small nuclear ribonucleoprotein 200 kDa helicase, UniProt O75643)
- ECD (Protein ecdysoneless homolog, UniProt O95905)
- EFTUD2 (116 kDa U5 small nuclear ribonucleoprotein component, UniProt Q15029)
- EAPP (E2F-associated phosphoprotein, UniProt Q56P03)
- PRPF8 (Pre-mRNA-processing-splicing factor 8, UniProt Q6P2Q9)
- SNRNP40 (U5 small nuclear ribonucleoprotein 40 kDa protein, UniProt Q96DI7)
- NCDN (Neurochondrin, UniProt Q9UBB6)
- AAR2 (Protein AAR2 homolog, UniProt Q9Y312)
- TSSC4 (U5 small nuclear ribonucleoprotein TSSC4, UniProt Q9Y5U2)

hu.MAP: huMAP3_07622.1
Evidence: machine learning method evidence used in automatic assertion (ECO:0008004)